Pathway: Folate transport and metabolism - Bactrocera oleae (olive fruit fly)
KEGG pathway bod04981
Organism: Bactrocera oleae (olive fruit fly) (Eukaryotes > Animals > Insects > Diptera)
Derived from the reference map by orthology, which does not show that the pathway is active here.
Class: Organismal Systems > Digestive system

Genes
  106621501: probable peptidoglycan muropeptide transporter SLC46 [K14613]
  106621502: probable peptidoglycan muropeptide transporter SLC46 isoform X1 [K14613]
  106621503: probable peptidoglycan muropeptide transporter SLC46 [K14613]
  106621504: probable peptidoglycan muropeptide transporter SLC46 [K14613]
  106621506: probable peptidoglycan muropeptide transporter SLC46 isoform X1 [K14613]
  106623061: probable peptidoglycan muropeptide transporter SLC46 [K14613]
  106623064: probable peptidoglycan muropeptide transporter SLC46 isoform X2 [K14613]
  Mthfs (106626175): probable 5-formyltetrahydrofolate cyclo-ligase [K01934; EC 6.3.3.2]
  pug (106622932): C-1-tetrahydrofolate synthase, cytoplasmic isoform X1 [K00288; EC 1.5.1.5, 3.5.4.9, 6.3.4.3]
  MRP (106615284): multidrug resistance-associated protein 1 isoform X3 [K05665; EC 7.6.2.3]
